S-adenosyl-L-methionine biosynthesis in Climacteris rufus

Class: Amino-acid biosynthesis. Proteins placed by automatic annotation (unreviewed entries).

Sub-pathway: S-adenosyl-L-methionine from L-methionine
Step 1 of 1: methionine adenosyltransferase (EC 2.5.1.6). Genes: Mat2a (CLIRUF_R09342, A0A7K6Q7A0), Mat1a (CLIRUF_R12906, A0A7K6R4E9)
  L-methionine + ATP + H2O = S-adenosyl-L-methionine + phosphate + diphosphate [RHEA:21080]

Not placed at a step:
Other members. Genes: Mat2b (CLIRUF_R13403, A0A7K6QJ32)
